EMBL GEMs Endozoicomonas elysicola DSM 22380: Murein Biosynthesis
Organism: Endozoicomonas elysicola DSM 22380
11 reactions and 7 genes.
The model file names no subsystems; reactions are grouped by the subsystem or pathway that their identifiers have in BiGG, VMH, KEGG or MetaCyc, so a group may be only a fragment of its pathway.

reaction | equation | compartment | EC | gene rule | PMID
Murein D,D-carboxypeptidase (murein5p3p) (periplasm) | H2O + Two linked disacharide pentapeptide and tripeptide murein units (uncrosslinked, middle of chain) → D-Alanine + Two linked disacharide tetrapeptide and tripeptide murein units (uncrosslinked, middle of chain) | periplasm | 3.4.16.4 | WP_020580927.1 or WP_020582248.1 | -
Murein L,D-carboxypeptidase (murein4p3p) (periplasm) | H2O + Two linked disacharide tetrapeptide and tripeptide murein units (uncrosslinked, middle of chain) → D-Alanine + Two linked disacharide tripeptide murein units (uncrosslinked, middle of chain) | periplasm | 3.4.17.13 | - | -
Murein polymerizing transglycosylase | 2 Undecaprenyl-diphospho-N-acetylmuramoyl-(N-acetylglucosamine)-L-ala-D-glu-meso-2,6-diaminopimeloyl-D-ala-D-ala [cytosol] → 2 H+ [cytosol] + 2 Undecaprenyl diphosphate [cytosol] + Two linked disacharide pentapeptide murein units (uncrosslinked, middle of chain) [periplasm] | several | - | WP_020580662.1 or WP_020582630.1 or (WP_020580662.1 and WP_020581551.1) or (WP_020581551.1 and WP_020582630.1) | -
Murein crosslinking transpeptidase 1A:(A2pm->D-ala) (periplasm) | Two linked disacharide pentapeptide murein units (uncrosslinked, middle of chain) → D-Alanine + Two disacharide linked murein units, pentapeptide crosslinked tetrapeptide (A2pm->D-ala) (middle of chain) | periplasm | - | WP_020580662.1 or WP_020580933.1 or WP_020582630.1 or WP_020584865.1 | -
Murein D,D-carboxypeptidase (murein5px4p) (periplasm) | H2O + Two disacharide linked murein units, pentapeptide crosslinked tetrapeptide (A2pm->D-ala) (middle of chain) → D-Alanine + Two disacharide linked murein units, tetrapeptide corsslinked tetrapeptide (A2pm->D-ala) (middle of chain) | periplasm | 3.4.16.4 | WP_020580927.1 or WP_020582248.1 | -
Murein crosslinking transpeptidase 1B:(A2pm->A2pm) (periplasm) | Two linked disacharide pentapeptide murein units (uncrosslinked, middle of chain) → D-Alanyl-D-alanine + Two disacharide linked murein units, pentapeptide corsslinked tripeptide (A2pm->A2pm) (middle of chain) | periplasm | - | WP_020580662.1 or WP_020582630.1 | -
Murein D,D-carboxypeptidase (murein5p5p) (periplasm) | H2O + Two linked disacharide pentapeptide murein units (uncrosslinked, middle of chain) → D-Alanine + Two linked disacharide pentapeptide and tetrapeptide murein units (uncrosslinked, middle of chain) | periplasm | 3.4.16.4 | WP_020580927.1 or WP_020582248.1 | -
Murein D,D-carboxypeptidase (murein5p4p) (periplasm) | H2O + Two linked disacharide pentapeptide and tetrapeptide murein units (uncrosslinked, middle of chain) → D-Alanine + Two linked disacharide tetrapeptide murein units (uncrosslinked, middle of chain) | periplasm | 3.4.16.4 | WP_020580927.1 or WP_020582248.1 | -
Murein polymerizing transglycosylase 2 (three linked units) | Undecaprenyl-diphospho-N-acetylmuramoyl-(N-acetylglucosamine)-L-ala-D-glu-meso-2,6-diaminopimeloyl-D-ala-D-ala [cytosol] + Two linked disacharide pentapeptide murein units (uncrosslinked, middle of chain) [periplasm] → H+ [cytosol] + Undecaprenyl diphosphate [cytosol] + Three linked disacharide pentapeptide murein units (uncrosslinked, middle of chain) [periplasm] | several | - | WP_020580662.1 or WP_020582630.1 or (WP_020580662.1 and WP_020581551.1) or (WP_020581551.1 and WP_020582630.1) | -
Murein crosslinking transpeptidase 1A:(A2pm->D-ala) (periplasm) | Three linked disacharide pentapeptide murein units (uncrosslinked, middle of chain) → 2 D-Alanine + Three disacharide linked murein units (pentapeptide crosslinked tetrapeptide (A2pm->D-ala) tetrapeptide corsslinked tetrapeptide (A2pm->D-ala)) (middle of chain) | periplasm | - | WP_020580662.1 or WP_020580933.1 or WP_020582630.1 or WP_020584865.1 | -
Murein D,D-carboxypeptidase (murein5px4px4p) (periplasm) | H2O + Three disacharide linked murein units (pentapeptide crosslinked tetrapeptide (A2pm->D-ala) tetrapeptide corsslinked tetrapeptide (A2pm->D-ala)) (middle of chain) → D-Alanine + Three disacharide linked murein units (tetrapeptide crosslinked tetrapeptide (A2pm->D-ala) & tetrapeptide corsslinked tetrapeptide (A2pm->D-ala)) (middle of chain) | periplasm | 3.4.16.4 | WP_020580927.1 or WP_020582248.1 | -

Genes: WP_020580662.1, WP_020580933.1, WP_020582630.1, WP_020584865.1, WP_020580927.1, WP_020582248.1, WP_020581551.1